Carbohydrate-active enzymes of one genome, by CAZy family (locus or protein name [GenBank protein]).
Glycoside Hydrolases (GH) in 48 proteins; GlycosylTransferases (GT) in 29 proteins; Polysaccharide Lyases (PL) in 1 proteins; Carbohydrate Esterases (CE) in 1 proteins; Carbohydrate-Binding Modules (CBM) in 8 proteins

GH1
  LM010_02070 [QFQ90300.1]
  LM010_08950 [QFQ91545.1]
  LM010_09600 [QFQ91663.1]
  LM010_02090 [QFQ90304.1]
  LM010_05270 [QFQ90867.1]
  LM010_00505 [QFQ90011.1]
  LM010_11690 [QFQ92039.1]
  LM010_03900 [QFQ90625.1]
  LM010_05015 [QFQ90818.1]
  LM010_00075 [QFQ89930.1]
GH2
  LM010_00610 [QFQ92904.1]
GH3
  LM010_08005 [QFQ91368.1]
GH4
  LM010_00965 [QFQ90093.1]
  LM010_15575 [QFQ92722.1]
  LM010_15615 [QFQ92730.1]
GH13
  LM010_01750 [QFQ90239.1]
  LM010_07800 (TreC) [QFQ91330.1]
  LM010_01730 [QFQ90235.1]
  LM010_04380 (GtfA) [QFQ90708.1]
  LM010_08985 [QFQ91552.1]
  LM010_15590 (fragment) [QFQ92725.1]
  LM010_15600 (fragment) [QFQ92727.1]
GH23
  LM010_03590 [QFQ90569.1]
GH25
  LM010_10940 [QFQ91907.1]
  LM010_10985 [QFQ91916.1]
GH25+CBM50+CBM50
  LM010_10075 [QFQ91752.1]
GH32
  LM010_04970 [QFQ90809.1]
GH33
  LM010_16235 [QFQ92844.1]
GH36
  LM010_00605 [QFQ90029.1]
  LM010_04460 [QFQ90724.1]
GH38
  LM010_01815 [QFQ90252.1]
GH42
  LM010_06145 [QFQ91029.1]
GH43
  LM010_09595 [QFQ91662.1]
  LM010_09590 (fragment) [QFQ92989.1]
GH65
  LM010_11705 [QFQ92042.1]
  LM010_01740 [QFQ90237.1]
GH73
  LM010_06230 [QFQ91046.1]
  LM010_13915 [QFQ92443.1]
GH78
  LM010_09565 [QFQ91657.1]
GH140
  LM010_00535 [QFQ90017.1]
GH170
  LM010_03720 [QFQ90590.1]
  LM010_07365 [QFQ91253.1]
GHnc
  LM010_04240 [QFQ90687.1]
  LM010_10105 [QFQ92995.1]
  LM010_14700 [QFQ92558.1]
GT2
  LM010_10850 [QFQ91889.1]
  LM010_05070 [QFQ90828.1]
  LM010_05485 [QFQ90908.1]
  LM010_10855 [QFQ91890.1]
  LM010_07255 (fragment) [QFQ92963.1]
  LM010_13895 [QFQ92439.1]
  LM010_15750 [QFQ92752.1]
  LM010_07260 [QFQ92964.1]
  LM010_13830 [QFQ92428.1]
  LM010_13865 [QFQ92434.1]
  LM010_11395 [QFQ93006.1]
GT4
  LM010_10865 [QFQ91892.1]
  LM010_10870 [QFQ91893.1]
  LM010_10845 [QFQ91888.1]
  LM010_10860 [QFQ91891.1]
  LM010_14240 [QFQ92498.1]
  LM010_14235 [QFQ92497.1]
GT5
  LM010_08995 (GlgA) [QFQ91554.1]
GT8
  LM010_09905 [QFQ91722.1]
  LM010_09910 [QFQ91723.1]
GT14
  LM010_13870 [QFQ92435.1]
  LM010_13855 [QFQ92432.1]
GT28
  LM010_06535 (MurG) [QFQ91105.1]
GT35
  LM010_08990 (GlgP) [QFQ91553.1]
GT51
  LM010_08235 [QFQ91411.1]
  LM010_09335 [QFQ92984.1]
  LM010_14480 [QFQ92518.1]
GT119
  LM010_06810 [QFQ91155.1]
  LM010_11355 [QFQ93005.1]
CE9
  LM010_05290 (NagA) [QFQ90870.1]
CBM32+GH89
  LM010_01105 [QFQ90120.1]
CBM32+PL8
  LM010_10885 [QFQ91896.1]
CBM34+GH13
  LM010_01735 [QFQ90236.1]
CBM48+GH13
  LM010_09010 (GlgB) [QFQ91557.1]
CBM50
  LM010_07510 [QFQ91279.1]
  LM010_08480 [QFQ92977.1]
CBM50+CBM50
  LM010_08475 [QFQ91456.1]

Name of this entry: Lacticaseibacillus manihotivorans LM010.